Protein sumoylation in Antrostomus carolinensis

Class: Protein modification. Proteins placed by automatic annotation (unreviewed entries).

Other members. Genes: N321_02911 (A0A094KQR8), N321_14357 (A0A094L112), N321_08944 (A0A094MY20)
